# KEGG_UDP-ARABINOSE_4-EPIMERASE

Organism: Populus trichocarpa
Source: PlantGSEA

UDP-arabinose 4-epimerase

Genes (3):
Potri.001G459700, Potri.006G022000, Potri.011G156100
